Pseudomonas sp. JS3066

Carbohydrate-active enzymes of this genome, by CAZy family (locus or protein name [GenBank protein]).
Taxonomy ID: 3090665
Lineage: cellular organisms; Bacteria; Pseudomonadati; Pseudomonadota; Gammaproteobacteria; Pseudomonadales; Pseudomonadaceae; Pseudomonas; unclassified Pseudomonas
Glycoside Hydrolases (GH) in 31 proteins; GlycosylTransferases (GT) in 32 proteins; Polysaccharide Lyases (PL) in 4 proteins; Carbohydrate Esterases (CE) in 3 proteins; Carbohydrate-Binding Modules (CBM) in 8 proteins

GH3
  SA496_08195 (NagZ) [WVK95132.1]
GH5
  SA496_12260 [WVK95896.1]
GH13
  SA496_11715 (TreS) [WVK95797.1]
  SA496_11720 [WVK95798.1]
  SA496_11615 [WVK95779.1]
GH17
  SA496_04105 [WVK94374.1]
GH17+GT2
  SA496_20075 [WVK91999.1]
GH19
  SA496_01305 [WVK93852.1]
GH23
  SA496_09355 [WVK95346.1]
  SA496_08115 [WVK95117.1]
  SA496_17900 [WVK91589.1]
  SA496_13595 [WVK96147.1]
  SA496_22485 [WVK92453.1]
  SA496_03410 (MltF) [WVK94243.1]
GH23+CBM50+CBM50+CBM50
  SA496_16005 [WVK91228.1]
GH24
  SA496_15580 [WVK91149.1]
GH50
  SA496_18295 [WVK96363.1]
GH73
  SA496_17660 (FlgJ) [WVK91542.1]
GH77
  SA496_11610 (MalQ) [WVK95778.1]
GH102
  SA496_12650 [WVK95972.1]
GH103
  SA496_02820 (MltB) [WVK94133.1]
  SA496_01550 [WVK93900.1]
  SA496_01520 (MltB) [WVK93894.1]
GHnc
  SA496_28955 [WVK96454.1]
  SA496_16605 (MltG) [WVK91338.1]
  SA496_01525 [WVK93895.1]
GT2
  SA496_23710 [WVK96388.1]
  SA496_24515 [WVK92837.1]
  SA496_23720 [WVK92686.1]
  SA496_07465 [WVK95007.1]
  SA496_11815 [WVK95816.1]
  SA496_03535 (Alg8) [WVK94267.1]
GT2+GT2+GT2+GT2+GT2
  SA496_17590 [WVK91528.1]
GT4
  SA496_21140 [WVK92208.1]
  SA496_07460 [WVK95006.1]
  SA496_23750 [WVK92692.1]
  SA496_24560 [WVK92845.1]
  SA496_17255 [WVK91462.1]
  SA496_24570 [WVK92847.1]
  SA496_23715 [WVK92685.1]
GT4+GT4
  SA496_24505 [WVK92835.1]
GT5
  SA496_11600 (GlgA) [WVK95776.1]
GT9
  SA496_23760 (WaaF) [WVK92694.1]
  SA496_23755 (WaaC) [WVK92693.1]
GT19
  SA496_19955 (LpxB) [WVK91975.1]
GT28
  SA496_02985 (MurG) [WVK94162.1]
GT30
  SA496_23650 (WaaA) [WVK92673.1]
GT35
  SA496_11675 [WVK95789.1]
GT51
  SA496_27270 (MtgA) [WVK93364.1]
  SA496_22965 (PbpC) [WVK92542.1]
  SA496_21790 (MrcB) [WVK92322.1]
  SA496_23920 [WVK92726.1]
GT84+GH189+GH94
  SA496_22215 [WVK92400.1]
GT104
  SA496_09080 (EarP) [WVK96301.1]
GT119
  SA496_01515 (RodA) [WVK93893.1]
  SA496_02980 (FtsW) [WVK94161.1]
GT121
  SA496_23700 [WVK92683.1]
PL5
  SA496_03505 [WVK94262.1]
  SA496_11845 [WVK96314.1]
PL7
  SA496_27775 [WVK93463.1]
  SA496_16170 [WVK91255.1]
CE4
  SA496_07190 (PuuE) [WVK94955.1]
  SA496_12930 [WVK96024.1]
CE11
  SA496_03015 (LpxC) [WVK94168.1]
CBM48+GH13
  SA496_11625 (GlgX) [WVK95780.1]
  SA496_11710 (GlgB) [WVK95796.1]
  SA496_11605 (TreZ) [WVK95777.1]
CBM50
  SA496_23490 [WVK96386.1]
  SA496_26045 [WVK93131.1]
  SA496_19870 [WVK96372.1]
  SA496_24650 (LysM) [WVK92863.1]